Folate metabolism in Dorea longicatena ERR2221271
Subsystem of AGORA2 Dorea longicatena ERR2221271, a genome-scale metabolic model of Dorea longicatena ERR2221271, version 2.01. It holds 20 reactions and 13 genes.

1. alkaline phosphatase (Dihydroneopterin) (AKP1), EC 3.1.3.1
   7,8-dihydroneopterin 3-triphosphate(4-) + 3 H2O -> Dihydroneopterin + 2 H+ + 3 phosphate  (cytosol)
   Genes: ERR2221271.contigs.RAST.CDS.1180

2. Meso-diaminopimelate D-dehydrogenase (DAPMDH), EC 1.4.1.16
   meso-2,6-Diaminoheptanedioate + H2O + NADP+ <-> H+ + L-2-Amino-6-oxopimelate + NADPH + Ammonium  (cytosol)
   Genes: ERR2221271.contigs.RAST.CDS.1080

3. dihydropteroate synthase (DHPS), EC 2.5.1.15
   2-Amino-4-hydroxy-6-hydroxymethyl-7,8-dihydropteridine + 4-Aminobenzoate -> Dihydropteroate + H2O  (cytosol)
   Genes: ERR2221271.contigs.RAST.CDS.1179

4. dihydrofolate synthase (DHFS), EC 6.3.2.12
   ATP + Dihydropteroate + L-glutamate -> ADP + 7,8-Dihydrofolate + H+ + phosphate  (cytosol)
   Genes: (ERR2221271.contigs.RAST.CDS.1182 or ERR2221271.contigs.RAST.CDS.2282) and (ERR2221271.contigs.RAST.CDS.1182 or ERR2221271.contigs.RAST.CDS.2282)

5. dihydrofolate reductase (DHFOR2), EC 1.5.1.3
   7,8-Dihydrofolate + NADP+ <-> Folate + NADPH  (cytosol)
   Genes: ERR2221271.contigs.RAST.CDS.781

6. Dihydrofolate Reductase (DHFR), EC 1.5.1.3
   7,8-Dihydrofolate + H+ + NADPH <-> NADP+ + 5,6,7,8-Tetrahydrofolate  (cytosol)
   Genes: ERR2221271.contigs.RAST.CDS.781

7. TetrahydrofolateL-glutamate gamma-ligase (ADP-forming) (FPGS_tm), EC 6.3.2.17
   ATP + L-glutamate + 5,6,7,8-Tetrahydrofolate -> ADP + H+ + phosphate + Tetrahydrofolyl-[Glu](2)  (cytosol)
   Genes: (ERR2221271.contigs.RAST.CDS.2282 or ERR2221271.contigs.RAST.CDS.1182) and (ERR2221271.contigs.RAST.CDS.1182 or ERR2221271.contigs.RAST.CDS.2282)

8. Formate-Tetrahydrofolate Ligase (FTHFL), EC 6.3.2.17
   ATP + Formate + 5,6,7,8-Tetrahydrofolate -> 10-Formyltetrahydrofolate + ADP + phosphate  (cytosol)
   Genes: ERR2221271.contigs.RAST.CDS.2108

9. Folylpolyglutamate Synthetase (10Fthf) (FPGS7), EC 6.3.2.17
   10-Formyltetrahydrofolate + ATP + 4 L-glutamate -> 10-formyltetrahydrofolate-[Glu](5) + ADP + 3 H2O + H+ + phosphate  (cytosol)
   Genes: (ERR2221271.contigs.RAST.CDS.2282 or ERR2221271.contigs.RAST.CDS.1182) and (ERR2221271.contigs.RAST.CDS.1182 or ERR2221271.contigs.RAST.CDS.2282)

10. Methenyltetrahydrofolate Cyclohydrolase (MTHFC), EC 3.5.4.9
   H2O + 5,10-Methenyltetrahydrofolate <-> 10-Formyltetrahydrofolate + H+  (cytosol)
   Genes: ERR2221271.contigs.RAST.CDS.2108 or (ERR2221271.contigs.RAST.CDS.1466 and ERR2221271.contigs.RAST.CDS.1466)

11. Formiminotetrahydrofolate Cyclodeaminase (Ec 4.3.1.4) (FORTHFC), EC 3.2.1.18
   5-Formiminotetrahydrofolate + 2 H+ <-> 5,10-Methenyltetrahydrofolate + Ammonium  (cytosol)
   Genes: ERR2221271.contigs.RAST.CDS.1465

12. Methylenetetrahydrofolate Dehydrogenase (NADP) (MTHFD), EC 1.5.1.5
   5,10-Methylenetetrahydrofolate + NADP+ <-> 5,10-Methenyltetrahydrofolate + NADPH  (cytosol)
   Genes: ERR2221271.contigs.RAST.CDS.1466 and ERR2221271.contigs.RAST.CDS.1466

13. 5-Formethyltetrahydrofolate Cyclo-Ligase (FTHFCL), EC 6.3.3.2
   5-formyltetrahydrofolate(2-) + ATP -> ADP + 5,10-Methenyltetrahydrofolate + phosphate  (cytosol)
   Genes: ERR2221271.contigs.RAST.CDS.2946

14. 2-amino-4-hydroxy-6-hydroxymethyldihydropteridine diphosphokinase (HPPK), EC 2.7.6.3
   2-Amino-4-hydroxy-6-hydroxymethyl-7,8-dihydropteridine + ATP -> 2-Amino-4-hydroxy-6-hydroxymethyl-7,8-dihydropteridine diphosphate + AMP + H+  (cytosol)
   Genes: ERR2221271.contigs.RAST.CDS.1178

15. dihydropteroate synthase (FOLD3), EC 2.5.1.15
   2-Amino-4-hydroxy-6-hydroxymethyl-7,8-dihydropteridine diphosphate + 4-Aminobenzoate -> Dihydropteroate + Diphosphate  (cytosol)
   Genes: ERR2221271.contigs.RAST.CDS.1179

16. methylenetetrahydrofolate reductase NADPH2 (METFR), EC 1.5.1.20
   5-Methyltetrahydrofolate + NADP+ <-> 2 H+ + 5,10-Methylenetetrahydrofolate + NADPH  (cytosol)
   Genes: ERR2221271.contigs.RAST.CDS.2848

17. GTP 7, 8-8, 9-Dihydrolase (r0120), EC 3.5.4.16
   GTP + H2O -> Formamidopyrimidine nucleoside triphosphate  (cytosol)
   Genes: ERR2221271.contigs.RAST.CDS.1181

18. Formamidopyrimidine Nucleoside Triphosphate 7, 8-8, 9-Dihydrolase (r0775), EC 3.5.4.16
   Formamidopyrimidine nucleoside triphosphate + H2O -> 2,5-Diaminopyrimidine nucleoside triphosphate + Formate + H+  (cytosol)
   Genes: ERR2221271.contigs.RAST.CDS.1181

19. GTP 7, 8-8, 9-Dihydrolase (r0777), EC 3.5.4.16
   2,5-Diaminopyrimidine nucleoside triphosphate -> 2,5-Diamino-6-(5-triphosphoryl-3,4-trihydroxy-2-oxopentyl)- amino-4-oxopyrimidine  (cytosol)
   Genes: ERR2221271.contigs.RAST.CDS.1181

20. 2-Amino-4-Hydroxy-6- (Erythro-1, 2, 3-Trihydroxypropyl) Dihydropteridine Triphosphate 7, 8-8, 9-Dihydrolase (r0708), EC 3.5.4.16
   7,8-dihydroneopterin 3-triphosphate(4-) + H2O -> 2,5-Diamino-6-(5-triphosphoryl-3,4-trihydroxy-2-oxopentyl)- amino-4-oxopyrimidine  (cytosol)
   Genes: ERR2221271.contigs.RAST.CDS.1181